Ribosome 30S subunit in Methylogaea oryzae E10

Genome GCF_019669985.1 (Gammaproteobacteria); 21 of 21 orthologous groups present.

- RpsA, Ribosomal protein S1 (COG0539): K5607_RS11730 (WP_221047101.1, 555 aa)
- RpsB, Ribosomal protein S2 (COG0052): K5607_RS06865 (WP_221048613.1, 254 aa)
- RpsC, Ribosomal protein S3 (COG0092): K5607_RS02010 (WP_054772802.1, 215 aa)
- RpsD, Ribosomal protein S4 or related protein (COG0522): K5607_RS02100 (WP_054772818.1, 206 aa)
- RpsE, Ribosomal protein S5 (COG0098): K5607_RS02065 (WP_054772813.1, 175 aa)
- RpsF, Ribosomal protein S6 (COG0360): K5607_RS04330 (WP_054772620.1, 135 aa)
- RpsG, Ribosomal protein S7 (COG0049): K5607_RS01960 (WP_221048044.1, 156 aa)
- RpsH, Ribosomal protein S8 (COG0096): K5607_RS02050 (WP_054772810.1, 131 aa)
- RpsI, Ribosomal protein S9 (COG0103): K5607_RS17440 (WP_054772548.1, 130 aa)
- RpsJ, Ribosomal protein S10 (COG0051): K5607_RS01975 (WP_054772797.1, 103 aa)
- RpsK, Ribosomal protein S11 (COG0100): K5607_RS02095 (WP_054772817.1, 128 aa)
- RpsL, Ribosomal protein S12 (COG0048): K5607_RS01955 (WP_054772951.1, 124 aa)
- RpsM, Ribosomal protein S13 (COG0099): K5607_RS02090 (WP_054772816.1, 118 aa)
- RpsN, Ribosomal protein S14 (COG0199): K5607_RS02045 (WP_054772809.1, 101 aa)
- RpsO, Ribosomal protein S15P/S13E (COG0184): K5607_RS06585 (WP_054773137.1, 89 aa)
- RpsP, Ribosomal protein S16 (COG0228): K5607_RS10690 (WP_054773645.1, 83 aa)
- RpsQ, Ribosomal protein S17 (COG0186): K5607_RS02025 (WP_054772805.1, 87 aa)
- RpsR, Ribosomal protein S18 (COG0238): K5607_RS04335 (WP_054772621.1, 76 aa)
- RpsS, Ribosomal protein S19 (COG0185): K5607_RS02000 (WP_054772800.1, 90 aa)
- RpsT, Ribosomal protein S20 (COG0268): K5607_RS14675 (WP_054773947.1, 90 aa)
- RpsU, Ribosomal protein S21 (COG0828): K5607_RS16320 (WP_054773227.1, 76 aa)
